A KEGG organism pathway
Organism: Streptomyces rochei (Prokaryotes > Bacteria > Actinomycetota > Streptomyces)
The steps and any description are KEGG's general ones. This genome's genes are matched to them by orthology.

## Reactions
  Anthraniloyl-CoA => 2-Methylquinolin-4-ol. Anthraniloyl-CoA + 2 Malonyl-CoA <=> 2-Methylquinolin-4-ol + 3 CO2 + 3 CoA (R12049, EC 2.3.1.-). Catalysed by acyl carrier protein: SRO_5054.
  3-Phosphonopyruvate => Phosphonoacetaldehyde. 3-Phosphonopyruvate <=> Phosphonoacetaldehyde + CO2 (R04053, EC 4.1.1.82). Catalysed by phosphonopyruvate decarboxylase: SRO_1309.
  1-Deoxypentalenate => Pentalenate. 1-Deoxypentalenate + Reduced ferredoxin + Oxygen <=> Pentalenate + Oxidized ferredoxin + H2O (R10158, EC 1.14.15.11). Catalysed by pentalenic acid synthase: SRO_0741, SRO_7230.
  O-Phospho-L-serine => N-[(2S)-2-Amino-2-carboxyethyl]-L-glutamate. O-Phospho-L-serine + L-Glutamate <=> N-[(2S)-2-Amino-2-carboxyethyl]-L-glutamate + Orthophosphate (R11705, EC 2.5.1.140). Catalysed by N-(2-amino-2-carboxyethyl)-L-glutamate synthase: SRO_6287.

Name of this pathway: Biosynthesis of various antibiotics - Streptomyces rochei
KEGG pathway srj00998
Class: Metabolism > Biosynthesis of other secondary metabolites
